A KEGG organism pathway
Organism: Oncorhynchus clarkii lewisi (westslope cutthroat trout) (Eukaryotes > Animals > Fishes > other Teleostei)
Genes are placed on KEGG's reference pathway by orthology. The organism may not use every step.

Interactions and regulation (reference wiring, genes placed by orthology)
139367016 [EGFR] group (139367016 [EGFR], 139376202 [EGFR], 139386810 [EGFR], 139420209 [EGFR]) activates 139420890 [SHC1].
139420890 [SHC1] activates 139370582 [SOS]/139383407 [SOS].
139370582 [SOS]/139383407 [SOS] activates 139402168 [KRAS].
139402168 [KRAS] activates 139394699 [BRAF]/139395874 [BRAF].
139394699 [BRAF]/139395874 [BRAF] phosphorylates map2k1.
map2k1 phosphorylates 139389479 [ERK] group (139389479 [ERK], 139406861 [ERK], 139410546 [ERK], 139420976 [ERK]).
139389479 [ERK] group inhibits 139391671 [CIC], tle3a group (tle3a, 139384356 [GRO], 139384360 [GRO], 139389475 [GRO], 139406545 [GRO], 139406546 [GRO], 139409190 [GRO], 139409191 [GRO], 139410628 [GRO], 139411730 [GRO], 139411816 [GRO]) and etv7/139378581 [ETV6_7] by phosphorylation.
139389479 [ERK] group phosphorylates 139383189 [ETS1].
ptpn11a group (ptpn11a, 139368342 [PTPN11], 139408834 [PTPN11], 139416420 [PTPN11]) activates 139364923 [GRB2]/139424553 [GRB2].
139364923 [GRB2]/139424553 [GRB2] activates 139370582 [SOS]/139383407 [SOS].
139373183 [SPRY2]/139413003 [SPRY2] inhibits 139364923 [GRB2]/139424553 [GRB2].
139373183 [SPRY2]/139413003 [SPRY2] activates 139412752 [RASA3].
139412752 [RASA3] inhibits 139402168 [KRAS].
ppp2cb group (ppp2cb, 139366542 [PPP2C], 139388124 [PPP2C], 139391195 [PPP2C], 139411267 [PPP2C], 139418041 [PPP2C], 139420783 [PPP2C]) dephosphorylates 139390058 [KSR2]/139412100 [KSR2] and 139394699 [BRAF]/139395874 [BRAF].
139371138 [SIAH1]/139393300 [SIAH1] activates ube2d2 group (ube2d2, 139366211 [UBE2D], 139375478 [UBE2D], 139381230 [UBE2D], 139381334 [UBE2D], 139387945 [UBE2D], 139389299 [UBE2D], 139391084 [UBE2D], 139391106 [UBE2D], 139396090 [UBE2D], 139402796 [UBE2D], 139410920 [UBE2D], 139412288 [UBE2D], 139418280 [UBE2D], 139418635 [UBE2D]).
139379193 [FRK]/139407047 [FRK]/139415064 [FRK] phosphorylates dok2.
139368481 [SRC] group (139368481 [SRC], 139370676 [SRC], 139413867 [SRC], 139416755 [SRC]) phosphorylates dok2.
139379519 [TEC]/139415786 [TEC] phosphorylates dok2.
139366938 [TNIK] group (139366938 [TNIK], 139373078 [TNIK], 139400118 [TNIK], 139412930 [TNIK], 139420300 [TNIK]) phosphorylates map3k9 and 139375338 [MAP3K7] group (139375338 [MAP3K7], 139383529 [MAP3K7], 139407040 [MAP3K7], 139415055 [MAP3K7]).
139366938 [TNIK] group binds traf6/139403880 [TRAF6].
traf6/139403880 [TRAF6] binds 139375338 [MAP3K7] group.
139375338 [MAP3K7] group phosphorylates 139370380 [MAP2K7]/139424615 [MAP2K7] and map2k4b group (map2k4b, 139364965 [MAP2K4], 139367911 [MAP2K4], 139421449 [MAP2K4]).
map2k4b group phosphorylates mapk10 group (mapk10, 139366158 [JNK], 139368019 [JNK], 139376519 [JNK], 139382023 [JNK], 139387976 [JNK], 139408936 [JNK], 139409231 [JNK]).
mapk10 group phosphorylates 139376213 [JUN].
mapk10 group inhibits etv7/139378581 [ETV6_7] by phosphorylation.
etv7/139378581 [ETV6_7] represses expression of 139375108 [BMP4], pfn2a group (pfn2a, pfn1, pfn4, 139365922 [PFN], 139386642 [PFN], 139408973 [PFN], 139418074 [PFN]) and dusp10/139414989 [DUSP10].
dusp10/139414989 [DUSP10] inhibits mapk10 group by dephosphorylation.
139370380 [MAP2K7]/139424615 [MAP2K7] phosphorylates mapk10 group.
map3k9 phosphorylates 139370380 [MAP2K7]/139424615 [MAP2K7].
ppm1ba/139367962 [PPM1B]/139376594 [PPM1B] inhibits map3k9 and 139375338 [MAP3K7] group by dephosphorylation.
139376213 [JUN] induces expression of 139375108 [BMP4], pfn2a group and dusp10/139414989 [DUSP10].
cyldl group (cyldl, cyld3, 139369879 [CYLD], 139384490 [CYLD], 139411604 [CYLD], 139414268 [CYLD]) activates traf6/139403880 [TRAF6].
139375108 [BMP4] activates bmpr1ba/139408779 [BMPR1B]/139422871 [BMPR1B].
bmpr1ba/139408779 [BMPR1B]/139422871 [BMPR1B] acts indirectly on mapk12a group (mapk12a, mapk13, 139368362 [P38], 139368367 [P38], 139371412 [P38], 139373856 [P38], 139378588 [P38], 139378589 [P38], 139393280 [P38], 139393281 [P38], 139413234 [P38], 139416880 [P38], 139416890 [P38]).
mapk12a group phosphorylates atf2.
mapk12a group indirectly induces expression of tbx2b/139418462 [TBX2].
atf2 induces expression of 139383196 [DUOX]/139407546 [DUOX].

Genes
139383189: protein c-ets-1-B isoform X1 [K02678]
139370582: son of sevenless homolog 1-like isoform X1 [K03099]
139383407: son of sevenless homolog 2-like [K03099]
139403880: TNF receptor-associated factor 6-like [K03175; EC 2.3.2.27]
traf6 (139411687): TNF receptor-associated factor 6 [K03175; EC 2.3.2.27]
139378581: transcription factor ETV6-like isoform X1 [K03211]
etv7 (139417445): transcription factor ETV7 [K03211]
139367016: melanoma receptor tyrosine-protein kinase-like [K04361; EC 2.7.10.1]
139376202: epidermal growth factor receptor-like isoform X1 [K04361; EC 2.7.10.1]
139386810: epidermal growth factor receptor-like [K04361; EC 2.7.10.1]
139420209: melanoma receptor tyrosine-protein kinase-like [K04361; EC 2.7.10.1]
139364923: growth factor receptor-bound protein 2-like [K04364]
139424553: growth factor receptor-bound protein 2-like [K04364]
139394699: serine/threonine-protein kinase B-raf-like isoform X1 [K04365; EC 2.7.11.1]
139395874: serine/threonine-protein kinase B-raf-like isoform X1 [K04365; EC 2.7.11.1]
map2k1 (139406296): dual specificity mitogen-activated protein kinase kinase 1 [K04368; EC 2.7.12.2]
139389479: mitogen-activated protein kinase 1-like [K04371; EC 2.7.11.24]
139406861: mitogen-activated protein kinase 1-like [K04371; EC 2.7.11.24]
139410546: mitogen-activated protein kinase 1 [K04371; EC 2.7.11.24]
139420976: mitogen-activated protein kinase 1-like [K04371; EC 2.7.11.24]
139366542: serine/threonine-protein phosphatase 2A catalytic subunit alpha isoform-like [K04382; EC 3.1.3.16]
139388124: serine/threonine-protein phosphatase 2A catalytic subunit beta isoform [K04382; EC 3.1.3.16]
139391195: serine/threonine-protein phosphatase 2A catalytic subunit alpha isoform-like [K04382; EC 3.1.3.16]
ppp2cb (139408335): serine/threonine-protein phosphatase 2A catalytic subunit beta isoform [K04382; EC 3.1.3.16]
139411267: serine/threonine-protein phosphatase 2A catalytic subunit beta isoform-like [K04382; EC 3.1.3.16]
139418041: serine/threonine-protein phosphatase 2A catalytic subunit alpha isoform-like isoform X1 [K04382; EC 3.1.3.16]
139420783: serine/threonine-protein phosphatase 2A catalytic subunit alpha isoform-like [K04382; EC 3.1.3.16]
map3k9 (139375459): mitogen-activated protein kinase kinase kinase 9 [K04417; EC 2.7.11.25]
139366442: mitogen-activated protein kinase kinase kinase 5-like [K04426; EC 2.7.11.25]
139393641: mitogen-activated protein kinase kinase kinase 5-like isoform X1 [K04426; EC 2.7.11.25]
139407072: mitogen-activated protein kinase kinase kinase 5-like [K04426; EC 2.7.11.25]
139415082: mitogen-activated protein kinase kinase kinase 5-like [K04426; EC 2.7.11.25]
139375338: mitogen-activated protein kinase kinase kinase 7-like [K04427; EC 2.7.11.25]
139383529: mitogen-activated protein kinase kinase kinase 7-like isoform X1 [K04427; EC 2.7.11.25]
139407040: mitogen-activated protein kinase kinase kinase 7-like isoform X1 [K04427; EC 2.7.11.25]
139415055: mitogen-activated protein kinase kinase kinase 7-like isoform X1 [K04427; EC 2.7.11.25]
139376894: mitogen-activated protein kinase kinase kinase 4-like isoform X1 [K04428; EC 2.7.11.25]
139381781: mitogen-activated protein kinase kinase kinase 4-like isoform X1 [K04428; EC 2.7.11.25]
139364965: dual specificity mitogen-activated protein kinase kinase 4-like isoform X1 [K04430; EC 2.7.12.2]
139367911: dual specificity mitogen-activated protein kinase kinase 4-like [K04430; EC 2.7.12.2]
map2k4b (139376661): dual specificity mitogen-activated protein kinase kinase 4b isoform X1 [K04430; EC 2.7.12.2]
139421449: dual specificity mitogen-activated protein kinase kinase 4-like isoform X1 [K04430; EC 2.7.12.2]
139370380: dual specificity mitogen-activated protein kinase kinase 7-like isoform X1 [K04431; EC 2.7.12.2]
139424615: dual specificity mitogen-activated protein kinase kinase 7-like isoform X1 [K04431; EC 2.7.12.2]
139366158: mitogen-activated protein kinase 9-like isoform X1 [K04440; EC 2.7.11.24]
139368019: mitogen-activated protein kinase 8 isoform X1 [K04440; EC 2.7.11.24]
139376519: mitogen-activated protein kinase 8-like isoform X1 [K04440; EC 2.7.11.24]
139382023: mitogen-activated protein kinase 8-like isoform X1 [K04440; EC 2.7.11.24]
139387976: mitogen-activated protein kinase 9-like [K04440; EC 2.7.11.24]
139408936: mitogen-activated protein kinase 10 isoform X1 [K04440; EC 2.7.11.24]
139409231: mitogen-activated protein kinase 8-like isoform X1 [K04440; EC 2.7.11.24]
mapk10 (139422693): mitogen-activated protein kinase 10 isoform X1 [K04440; EC 2.7.11.24]
139368362: mitogen-activated protein kinase 14A-like isoform X1 [K04441; EC 2.7.11.24]
139368367: mitogen-activated protein kinase 14A isoform X1 [K04441; EC 2.7.11.24]
139371412: mitogen-activated protein kinase 14A-like isoform X1 [K04441; EC 2.7.11.24]
139373856: mitogen-activated protein kinase 12-like isoform X1 [K04441; EC 2.7.11.24]
139378588: mitogen-activated protein kinase 12-like [K04441; EC 2.7.11.24]
139378589: mitogen-activated protein kinase 11-like [K04441; EC 2.7.11.24]
139393280: mitogen-activated protein kinase 11-like isoform X1 [K04441; EC 2.7.11.24]
139393281: mitogen-activated protein kinase 12-like isoform X1 [K04441; EC 2.7.11.24]
mapk12a (139407051): mitogen-activated protein kinase 12 [K04441; EC 2.7.11.24]
139413234: mitogen-activated protein kinase 14A-like [K04441; EC 2.7.11.24]
mapk13 (139416416): mitogen-activated protein kinase 13 [K04441; EC 2.7.11.24]
139416880: mitogen-activated protein kinase 14A-like isoform X1 [K04441; EC 2.7.11.24]
139416890: mitogen-activated protein kinase 14A-like [K04441; EC 2.7.11.24]
139376213: transcription factor Jun-like [K04448]
atf2 (139398469): cyclic AMP-dependent transcription factor ATF-2 [K04450]
139367962: protein phosphatase 1B-like [K04461; EC 3.1.3.16]
139376594: protein phosphatase 1B-like isoform X1 [K04461; EC 3.1.3.16]
ppm1ba (139376851): protein phosphatase 1B isoform X1 [K04461; EC 3.1.3.16]
139384356: transducin-like enhancer protein 3-B [K04497]
139384360: transducin-like enhancer protein 3-B [K04497]
139389475: transducin-like enhancer protein 1 isoform X1 [K04497]
tle3a (139406299): transducin-like enhancer protein 3-A [K04497]
139406545: transducin-like enhancer protein 1 [K04497]
139406546: transducin-like enhancer protein 4 isoform X1 [K04497]
139409190: transducin-like enhancer protein 1 isoform X1 [K04497]
139409191: transducin-like enhancer protein 4 isoform X1 [K04497]
139410628: transducin-like enhancer protein 1 isoform X1 [K04497]
139411730: transducin-like enhancer protein 3-B isoform X1 [K04497]
139411816: transducin-like enhancer protein 4 [K04497]
139371138: E3 ubiquitin-protein ligase Siah1 isoform X1 [K04506; EC 2.3.2.27]
139393300: E3 ubiquitin-protein ligase Siah1-like isoform X1 [K04506; EC 2.3.2.27]
sod2 (139415371): superoxide dismutase [Mn], mitochondrial [K04564; EC 1.15.1.1]
139375108: bone morphogenetic protein 4-like [K04662]
139368481: proto-oncogene tyrosine-protein kinase Src-like isoform X1 [K05704; EC 2.7.10.2]
139370676: proto-oncogene tyrosine-protein kinase Src-like isoform X1 [K05704; EC 2.7.10.2]
139413867: proto-oncogene tyrosine-protein kinase Src-like [K05704; EC 2.7.10.2]
139416755: proto-oncogene tyrosine-protein kinase Src isoform X1 [K05704; EC 2.7.10.2]
139365922: profilin-3-like [K05759]
pfn2a (139375871): profilin 2a isoform X1 [K05759]
pfn1 (139379141): profilin-1 [K05759]
pfn4 (139383305): profilin-4 isoform X1 [K05759]
139386642: profilin-2-like isoform X1 [K05759]
139408973: profilin-2-like isoform X1 [K05759]
139418074: profilin-2-like [K05759]
139420890: SHC-transforming protein 1-like isoform X1 [K06279]
139366211: ubiquitin-conjugating enzyme E2 D2-like isoform X1 [K06689; EC 2.3.2.23]
ube2d2 (139366439): ubiquitin-conjugating enzyme E2 D2 [K06689; EC 2.3.2.23]
139375478: ubiquitin-conjugating enzyme E2 D2-like isoform X1 [K06689; EC 2.3.2.23]
139381230: ubiquitin-conjugating enzyme E2 D4-like [K06689; EC 2.3.2.23]
139381334: ubiquitin-conjugating enzyme E2 D4-like [K06689; EC 2.3.2.23]
139387945: ubiquitin-conjugating enzyme E2 D2 [K06689; EC 2.3.2.23]
139389299: ubiquitin-conjugating enzyme E2 D4 [K06689; EC 2.3.2.23]
139391084: ubiquitin-conjugating enzyme E2 D2-like isoform X1 [K06689; EC 2.3.2.23]
139391106: ubiquitin-conjugating enzyme E2 D2 [K06689; EC 2.3.2.23]
139396090: ubiquitin-conjugating enzyme E2 D2 [K06689; EC 2.3.2.23]
139402796: ubiquitin-conjugating enzyme E2 D2-like [K06689; EC 2.3.2.23]
139410920: ubiquitin-conjugating enzyme E2 D4 [K06689; EC 2.3.2.23]
139412288: ubiquitin-conjugating enzyme E2 D4-like [K06689; EC 2.3.2.23]
139418280: ubiquitin-conjugating enzyme E2 D4-like [K06689; EC 2.3.2.23]
139418635: ubiquitin-conjugating enzyme E2 D2 [K06689; EC 2.3.2.23]
139368342: tyrosine-protein phosphatase non-receptor type 11-like isoform X1 [K07293; EC 3.1.3.48]
139408834: tyrosine-protein phosphatase non-receptor type 11-like [K07293; EC 3.1.3.48]
139416420: tyrosine-protein phosphatase non-receptor type 11-like isoform X1 [K07293; EC 3.1.3.48]
ptpn11a (139422827): tyrosine-protein phosphatase non-receptor type 11 isoform X1 [K07293; EC 3.1.3.48]
139379519: tyrosine-protein kinase Tec-like [K07364; EC 2.7.10.2]
139415786: tyrosine-protein kinase Tec-like [K07364; EC 2.7.10.2]
139402168: GTPase KRas-like [K07827]
139369879: ubiquitin carboxyl-terminal hydrolase CYLD-like [K08601; EC 3.4.19.12]
139384490: ubiquitin carboxyl-terminal hydrolase CYLD-like isoform X1 [K08601; EC 3.4.19.12]
cyldl (139409440): ubiquitin carboxyl-terminal hydrolase CYLD isoform X1 [K08601; EC 3.4.19.12]
139411604: ubiquitin carboxyl-terminal hydrolase CYLD-like isoform X1 [K08601; EC 3.4.19.12]
139414268: ubiquitin carboxyl-terminal hydrolase CYLD-like isoform X1 [K08601; EC 3.4.19.12]
cyld3 (139415930): ubiquitin carboxyl-terminal hydrolase CYLD [K08601; EC 3.4.19.12]
139366938: TRAF2 and NCK-interacting protein kinase-like isoform X1 [K08840; EC 2.7.11.1]
139373078: TRAF2 and NCK-interacting protein kinase-like [K08840; EC 2.7.11.1]
139400118: TRAF2 and NCK-interacting protein kinase-like [K08840; EC 2.7.11.1]
139412930: TRAF2 and NCK-interacting protein kinase-like [K08840; EC 2.7.11.1]
139420300: TRAF2 and NCK-interacting protein kinase-like isoform X1 [K08840; EC 2.7.11.1]
139379193: tyrosine-protein kinase SRK2-like [K08892; EC 2.7.10.2]
139407047: tyrosine-protein kinase FRK-like [K08892; EC 2.7.10.2]
139415064: tyrosine-protein kinase FRK-like [K08892; EC 2.7.10.2]
tbx2b (139382421): T-box transcription factor TBX2b isoform X1 [K10176]
139418462: T-box transcription factor TBX2b-like isoform X1 [K10176]
139412752: ras GTPase-activating protein 3-like [K12380]
139383196: dual oxidase 2-like [K13411; EC 1.6.3.1, 1.11.1.-]
139407546: dual oxidase 2-like [K13411; EC 1.6.3.1, 1.11.1.-]
139408779: bone morphogenetic protein receptor type-1B-like [K13578; EC 2.7.11.30]
bmpr1ba (139410602): bone morphogenetic protein receptor type-1B isoform X1 [K13578; EC 2.7.11.30]
139422871: bone morphogenetic protein receptor type-1B-like [K13578; EC 2.7.11.30]
139373183: protein sprouty homolog 2-like [K17383]
139413003: protein sprouty homolog 2-like [K17383]
139390058: kinase suppressor of Ras 2-like [K18529; EC 2.7.11.1]
139412100: LOW QUALITY PROTEIN: kinase suppressor of Ras 2-like [K18529; EC 2.7.11.1]
dusp10 (139406974): dual specificity protein phosphatase 10 isoform X1 [K20216; EC 3.1.3.16, 3.1.3.48]
139414989: dual specificity protein phosphatase 10-like [K20216; EC 3.1.3.16, 3.1.3.48]
139391671: protein capicua homolog [K20225]
dok2 (139411249): docking protein 2 [K20234]

This pathway is MAPK signaling pathway - fly - Oncorhynchus clarkii lewisi (westslope cutthroat trout).
KEGG pathway ocla04013
Class: Environmental Information Processing > Signal transduction

The mitogen-activated protein kinase (MAPK) signaling cascades that are highly conserved from yeast to mammals use protein phosphorylation to convey signals intracellularly, and play a crucial role in mitosis, apoptosis, motility and metabolism. In fruit fly, three major classes of MAPK pathways have been distinguished with little or no redundancy, including extracellular signal-regulated kinase (ERK) / Rolled, c-Jun N-terminal kinase (JNK) / Bsk, and p38 kinase. Signals from growth factors or mitogens are dominantly transduced by the ERK pathway, whereas the JNK and p38 pathways are activated mostly by environmental stresses. The MAPK signaling cascades are typically linked to regulation of gene expression, because transcription factors are often the targets of regulatory phosphorylation events.
